CMP-3-deoxy-D-manno-octulosonate biosynthesis in Chitinophaga dinghuensis

Class: Nucleotide-sugar biosynthesis. Proteins placed by automatic annotation (unreviewed entries).

Sub-pathway: CMP-3-deoxy-D-manno-octulosonate from 3-deoxy-D-manno-octulosonate and CTP
Step 1 of 1: 3-deoxy-manno-octulosonate cytidylyltransferase (EC 2.7.7.38). Genes: kdsB (CLV59_102228, A0A327W7B3)
  3-deoxy-alpha-D-manno-oct-2-ulosonate + CTP = CMP-3-deoxy-beta-D-manno-octulosonate + diphosphate [RHEA:23448]
